One subsystem of EMBL GEMs Pontibacter actiniarum DSM 19842, a genome-scale metabolic model of Pontibacter actiniarum DSM 19842: 10 reactions and 5 genes.
The model file names no subsystems; reactions are grouped by the subsystem or pathway that their identifiers have in BiGG, VMH, KEGG or MetaCyc, so a group may be only a fragment of its pathway.

1. Allantoinase, EC 3.5.2.5
   Allantoin + H2O => Allantoate + H+  (cytosol)
   Genes: WP_025604099.1

2. GLYCL 2, EC 2.1.2.10
   CO2 + 5,10-Methylenetetrahydrofolate + Nicotinamide adenine dinucleotide - reduced + Ammonium => Glycine + Nicotinamide adenine dinucleotide + 5,6,7,8-Tetrahydrofolate  (cytosol)
   Genes: WP_025609386.1

3. Carboxylic acid dissociation
   CO2 + H2O <=> Carbonic acid  (cytosol)
   Genes: WP_025604333.1

4. Nitrate reductase (Ubiquinol-8)
   Ubiquinol-8 [cytosol] + Nitrate [periplasm] => Ubiquinone-8 [cytosol] + H2O [periplasm] + Nitrite [periplasm]

5. Nitrite Reductase (Ubiquinole-8, periplasm)
   3 Ubiquinol-8 [cytosol] + 2 H+ [periplasm] + Nitrite [periplasm] => 3 Ubiquinone-8 [cytosol] + 2 H2O [periplasm] + Ammonium [periplasm]

6. Nitrite Reductase (Menaquinole-8, periplasm)
   3 Menaquinol 8 [cytosol] + 2 H+ [periplasm] + Nitrite [periplasm] => 3 Menaquinone 8 [cytosol] + 2 H2O [periplasm] + Ammonium [periplasm]

7. Nitric oxide dioxygenase, EC 1.14.12.17
   Nicotinamide adenine dinucleotide - reduced + 2 Nitric oxide + 2 O2 => H+ + Nicotinamide adenine dinucleotide + 2 Nitrate  (cytosol)
   Genes: WP_025608795.1

8. Nitric oxide dioxygenase, EC 1.14.12.17
   Nicotinamide adenine dinucleotide phosphate - reduced + 2 Nitric oxide + 2 O2 => H+ + Nicotinamide adenine dinucleotide phosphate + 2 Nitrate  (cytosol)
   Genes: WP_025608795.1

9. Nitric Oxide reductase (cytochrome b) periplasmic
   Menaquinol 8 [cytosol] + 2 Nitric oxide [periplasm] => Menaquinone 8 [cytosol] + H2O [periplasm] + Nitrous oxide [periplasm]
   Genes: WP_025605772.1

10. Ureidoglycolate hydrolase, EC 3.5.3.19
   2 H+ + H2O + (-)-Ureidoglycolate => CO2 + Glyoxylate + 2 Ammonium  (cytosol)

Genes: WP_025604099.1, WP_025609386.1, WP_025604333.1, WP_025608795.1, WP_025605772.1

Subsystem: Nitrogen metabolism